Oxidative phosphorylation - Pusillibacter faecalis
KEGG pathway pfaa00190
Organism: Pusillibacter faecalis (Prokaryotes > Bacteria > Clostridia > Pusillibacter)
The steps and any description are KEGG's general ones. This genome's genes are matched to them by orthology.
Class: Metabolism > Energy metabolism

Reactions:
* Succinate + Quinone => Fumarate + Hydroquinone. Quinone + Succinate <=> Hydroquinone + Fumarate (R02164, EC 1.3.5.1). Catalysed by succinate dehydrogenase flavoprotein subunit: MM59RIKEN_13100.
* Ubiquinone + NADH + H+ => Ubiquinol + NAD+. Ubiquinone + NADH + H+ + 4 H+ <=> Ubiquinol + NAD+ + 4 H+ (R11945, EC 7.1.1.2). Catalysed by NADH-quinone oxidoreductase subunit F: MM59RIKEN_16610; NADH-quinone oxidoreductase subunit G: MM59RIKEN_16620.

Other genes on the map:
* atpA (MM59RIKEN_33570): V-type ATP synthase alpha chain [K02117; EC 7.1.2.2, 7.2.2.1]
* atpB (MM59RIKEN_33560): V-type ATP synthase beta chain [K02118]
* atpC (MM59RIKEN_33590): ATP synthase subunit C [K02119]
* atpD (MM59RIKEN_33550): V-type ATP synthase subunit D [K02120]
* MM59RIKEN_33600: hypothetical protein [K02121]
* ntpG (MM59RIKEN_33580): V-type ATP synthase subunit F [K02122]
* MM59RIKEN_33630: hypothetical protein [K02107]
* atpI (MM59RIKEN_33620): V-type ATP synthase subunit I [K02123]
* MM59RIKEN_33610: V-type ATP synthase subunit K [K02124]
* MM59RIKEN_11960: manganese-dependent inorganic pyrophosphatase [K15986; EC 3.6.1.1]
* ppk (MM59RIKEN_22040): polyphosphate kinase [K00937; EC 2.7.4.1]

Modules complete in this genome:
* V/A-type ATPase, prokaryotes (M00159)
